One subsystem of EMBL GEMs Paenibacillus sanguinis 2301083 DSM 16941, a genome-scale metabolic model of Paenibacillus sanguinis 2301083 DSM 16941: 97 reactions and 91 genes.
The model file names no subsystems; reactions are grouped by the subsystem or pathway that their identifiers have in BiGG, VMH, KEGG or MetaCyc, so a group may be only a fragment of its pathway.

1. S-Propane-1,2-diol facilitated transport
   (S)-Propane-1,2-diol [extracellular space] ⇌ (S)-Propane-1,2-diol [cytosol]

2. 2-dehydro-D-gluconate reductase (NADH)
   H+ + Nicotinamide adenine dinucleotide - reduced + 2-Dehydro-D-gluconate → D-Gluconate + Nicotinamide adenine dinucleotide  (cytosol)
   Genes: WP_018753002.1

3. Gluconokinase, EC 2.7.1.12
   ATP + D-Gluconate → 6-Phospho-D-gluconate + ADP + H+  (cytosol)
   Genes: WP_040677550.1

4. 2-dehydro-D-gluconate reductase (NADPH), EC 1.1.1.215
   H+ + Nicotinamide adenine dinucleotide phosphate - reduced + 2-Dehydro-D-gluconate → D-Gluconate + Nicotinamide adenine dinucleotide phosphate  (cytosol)
   Genes: WP_018753002.1

5. Arbutin 6-phosphate glucohydrolase, EC 3.2.1.86
   Arbutin 6-phosphate + H2O → D-Glucose 6-phosphate + Hydroquinone  (cytosol)
   Genes: WP_018750234.1 or WP_018753441.1

6. Phosphoglucomutase, EC 5.4.2.5
   D-Glucose 1-phosphate ⇌ D-Glucose 6-phosphate  (cytosol)
   Genes: WP_018753157.1 or WP_018753619.1

7. Alpha,alpha-trehalose-phosphate synthase (UDP-forming), EC 2.4.1.15
   D-Glucose 6-phosphate + UDPglucose → H+ + Alpha,alpha'-Trehalose 6-phosphate + UDP  (cytosol)

8. Trehalose-6-phosphate hydrolase, EC 3.2.1.93
   H2O + Alpha,alpha'-Trehalose 6-phosphate → D-Glucose 6-phosphate + D-Glucose  (cytosol)
   Genes: WP_018752218.1

9. Xylose isomerase, EC 5.3.1.5
   D-Glucose ⇌ D-Fructose  (cytosol)
   Genes: WP_018751681.1

10. Hexokinase (D-fructose:ATP), EC 2.7.1.4
   ATP + D-Fructose → ADP + D-Fructose 6-phosphate + H+  (cytosol)
   Genes: WP_018750036.1 or WP_085979043.1

11. D-fructose 6-phosphate phosphatase
   D-Fructose 6-phosphate + H2O → D-Fructose + Phosphate  (cytosol)
   Genes: WP_018750955.1

12. Mannitol-1-phosphate 5-dehydrogenase, EC 1.1.1.17
   D-Mannitol 1-phosphate + Nicotinamide adenine dinucleotide ⇌ D-Fructose 6-phosphate + H+ + Nicotinamide adenine dinucleotide - reduced  (cytosol)
   Genes: WP_018753172.1

13. Mannose-6-phosphate isomerase, EC 5.3.1.8
   D-Mannose 6-phosphate ⇌ D-Fructose 6-phosphate  (cytosol)
   Genes: WP_018753666.1

14. N-acetylmuramate 6-phosphate hydrolase, EC 4.2.1.126
   N-acetylmuramate 6-phosphate + H2O → N-Acetyl-D-glucosamine 6-phosphate + D-Lactate  (cytosol)
   Genes: WP_018751718.1

15. N-acetylglucosamine-6-phosphate deacetylase, EC 3.5.1.25
   N-Acetyl-D-glucosamine 6-phosphate + H2O → Acetate + D-Glucosamine 6-phosphate  (cytosol)
   Genes: WP_018752276.1

16. Glucosamine-6-phosphate deaminase, EC 3.5.99.6
   D-Glucosamine 6-phosphate + H2O → D-Fructose 6-phosphate + Ammonium  (cytosol)
   Genes: WP_018750247.1 or WP_018752277.1

17. N-acetylmannosamine 6-phosphate epimerase, EC 5.1.3.9
   N-Acetyl-D-mannosamine 6-phosphate ⇌ N-Acetyl-D-glucosamine 6-phosphate  (cytosol)
   Genes: WP_018750085.1

18. Alcohol dehydrogenase (glycerol), EC 1.1.1.72
   D-Glyceraldehyde + H+ + Nicotinamide adenine dinucleotide - reduced ⇌ Glycerol + Nicotinamide adenine dinucleotide  (cytosol)
   Genes: WP_018750610.1

19. Alcohol dehydrogenase (butanol), EC 1.1.1, 1.1.1.-
   Nicotinamide adenine dinucleotide + Butanol ⇌ Butanal + H+ + Nicotinamide adenine dinucleotide - reduced  (cytosol)
   Genes: WP_018750610.1

20. Butyraldehyde:ferredoxin oxidoreductase
   Butanal + H2O + Ferredoxin (oxidized form 4:2) ⇌ Butyrate (n-C4:0) + 3 H+ + Ferredoxin (reduced form 4:2)  (cytosol)

21. Pyruvate synthase
   2-Oxobutanoate + Coenzyme A + Ferredoxin (oxidized form 4:2) ⇌ CO2 + H+ + Propanoyl-CoA + Ferredoxin (reduced form 4:2)  (cytosol)

22. 4-methyl-2-oxopentaoate dehydrogenase (ferredoxin)
   4-Methyl-2-oxopentanoate + Coenzyme A + Ferredoxin (oxidized form 4:2) ⇌ CO2 + H+ + Isovaleryl-CoA + Ferredoxin (reduced form 4:2)  (cytosol)

23. 3-methyl-2-oxopentanoate dehydrogenase (ferredoxin)
   (S)-3-Methyl-2-oxopentanoate + Coenzyme A + Ferredoxin (oxidized form 4:2) ⇌ CO2 + H+ + 2-Methylbutanoyl-CoA + Ferredoxin (reduced form 4:2)  (cytosol)

24. 2-methylcitrate synthase, EC 2.3.3.5
   H2O + Oxaloacetate + Propanoyl-CoA → 2-Methylcitrate + Coenzyme A + H+  (cytosol)

25. 2-methylcitrate dehydratase, EC 4.2.1.79
   2-Methylcitrate → Cis-2-Methylaconitate + H2O  (cytosol)

26. 2-methylisocitrate dehydratase, EC 4.2.1.99
   Cis-2-Methylaconitate + H2O ⇌ Methylisocitrate  (cytosol)
   Genes: WP_018753460.1

27. Methylisocitrate lyase, EC 4.1.3.30
   Methylisocitrate ⇌ Pyruvate + Succinate  (cytosol)

28. Propanoyl-CoA: succinate CoA-transferase, EC 2.8.3.1
   Propanoyl-CoA + Succinate → Propionate (n-C3:0) + Succinyl-CoA  (cytosol)

29. Acetate-CoA ligase (ADP-forming), EC 6.2.1.13
   ATP + Coenzyme A + Propionate (n-C3:0) → ADP + Phosphate + Propanoyl-CoA  (cytosol)

30. Phosphate acetyltransferase, EC 2.3.1.8
   Phosphate + Propanoyl-CoA → Coenzyme A + Propanoyl phosphate  (cytosol)

31. Propionate kinase, EC 2.7.2.15
   ADP + Propanoyl phosphate ⇌ ATP + Propionate (n-C3:0)  (cytosol)
   Genes: WP_018751356.1

32. Allantoate amidohydrolase, EC 3.5.3.9
   Allantoate + 2 H+ + 2 H2O → CO2 + 2 Ammonium + (-)-Ureidoglycolate  (cytosol)
   Genes: WP_018751165.1 or WP_018751168.1

33. Altronate hydrolase, EC 4.2.1.7
   D-Altronate → 2-Dehydro-3-deoxy-D-gluconate + H2O  (cytosol)
   Genes: WP_018753125.1

34. 2-dehydro-3-deoxygluconokinase, EC 2.7.1.45
   2-Dehydro-3-deoxy-D-gluconate + ATP → 2-Dehydro-3-deoxy-D-gluconate 6-phosphate + ADP + H+  (cytosol)
   Genes: WP_018752687.1

35. N-acetyl-D-mannosamine kinase, EC 2.7.1.60
   N-Acetyl-D-mannosamine + ATP → N-Acetyl-D-mannosamine 6-phosphate + ADP + H+  (cytosol)
   Genes: WP_018751885.1

36. L-fucose isomerase, EC 5.3.1.3
   D Arabinose ⇌ D-Ribulose  (cytosol)
   Genes: WP_018751749.1 or WP_018752869.1

37. L-arabinose isomerase, EC 5.3.1.4
   L-Arabinose ⇌ L-Ribulose  (cytosol)
   Genes: WP_018750338.1 or WP_018751955.1

38. L-ribulokinase (L-ribulose), EC 2.7.1.16
   ATP + L-Ribulose → ADP + H+ + L-Ribulose 5-phosphate  (cytosol)
   Genes: WP_018750340.1 or WP_018751952.1

39. L-ribulose-phosphate 4-epimerase, EC 5.1.3.4
   L-Ribulose 5-phosphate ⇌ D-Xylulose 5-phosphate  (cytosol)
   Genes: WP_018750339.1 or WP_018752072.1

40. L-ascorbate 6-phosphate lactonase, EC 3.1.1.-
   L-ascorbate-6-phosphate + H2O → 3-keto-L-gulonate-6-phosphate + H+  (cytosol)
   Genes: WP_018750207.1

41. 3-keto-L-gulonate 6-phosphate decarboxylase, EC 4.1.1.85
   3-keto-L-gulonate-6-phosphate + H+ → CO2 + L-Xylulose 5-phosphate  (cytosol)

42. L-xylulose 5-phosphate 3-epimerase, EC 5.1.3.22
   L-Xylulose 5-phosphate → L-Ribulose 5-phosphate  (cytosol)
   Genes: WP_018750339.1

43. 6-phospho-beta-glucosidase
   H2O + 6pgg c → D-Glucose 6-phosphate + D-Glucose  (cytosol)
   Genes: WP_018750234.1 or WP_018753441.1

44. 3,5-cyclic-nucleotide phosphodiesterase
   H2O + Cyclic diguanosine monophosphate → H+ + 5-Phosphoguanylyl(3->5)guanosine  (cytosol)
   Genes: WP_018749916.1 or WP_018750122.1 or WP_018750755.1 or WP_018752426.1 or WP_018752928.1 or WP_018753057.1 or WP_018753351.1

45. Cytidine hydrolase, EC 3.2.2.8
   Cytidine + H2O → Cytosine + D-Ribose  (cytosol)
   Genes: WP_018750318.1 or WP_018751159.1

46. Ribokinase, EC 2.7.1.15
   ATP + D-Ribose → ADP + H+ + Alpha-D-Ribose 5-phosphate  (cytosol)
   Genes: WP_018750364.1 or WP_018751746.1 or WP_018753951.1

47. Phosphopentomutase, EC 5.4.2, 5.4.2.2, 5.4.2.7
   Alpha-D-Ribose 1-phosphate ⇌ Alpha-D-Ribose 5-phosphate  (cytosol)
   Genes: WP_018751475.1

48. Ribose 5-phosphate phosphatase
   H2O + Alpha-D-Ribose 5-phosphate → Phosphate + D-Ribose  (cytosol)
   Genes: WP_018750955.1

49. Deoxyribokinase, EC 2.7.1.15
   ATP + Deoxyribose → 2-Deoxy-D-ribose 5-phosphate + ADP + H+  (cytosol)
   Genes: WP_018750364.1

50. Deoxyribose-phosphate aldolase, EC 4.1.2.4
   2-Deoxy-D-ribose 5-phosphate → Acetaldehyde + Glyceraldehyde 3-phosphate  (cytosol)
   Genes: WP_083930344.1

51. Aldehyde dehydrogenase (acetaldehyde, NAD), EC 1.2.1.5
   Acetaldehyde + H2O + Nicotinamide adenine dinucleotide → Acetate + 2 H+ + Nicotinamide adenine dinucleotide - reduced  (cytosol)
   Genes: WP_026263494.1

52. Tagatose-bisphosphate aldolase, EC 4.1.2.40
   D-Tagatose 1,6-biphosphate ⇌ Dihydroxyacetone phosphate + Glyceraldehyde 3-phosphate  (cytosol)

53. L-fuculose 1-phosphate aldolase, EC 4.1.2.17
   L-Fuculose 1-phosphate ⇌ Dihydroxyacetone phosphate + L-Lactaldehyde  (cytosol)

54. Rhamnulose-1-phosphate aldolase, EC 4.1.2.19
   L-Rhamnulose 1-phosphate ⇌ Dihydroxyacetone phosphate + L-Lactaldehyde  (cytosol)
   Genes: WP_018750613.1

55. Lactaldehyde dehydrogenase, EC 1.2.1.22
   H2O + L-Lactaldehyde + Nicotinamide adenine dinucleotide → 2 H+ + L-Lactate + Nicotinamide adenine dinucleotide - reduced  (cytosol)

56. Phosphopentomutase 2 (deoxyribose), EC 5.4.2.7
   2-Deoxy-D-ribose 1-phosphate ⇌ 2-Deoxy-D-ribose 5-phosphate  (cytosol)
   Genes: WP_018751475.1

57. L-fucose isomerase, EC 5.3.1.3
   L-Fucose ⇌ L-fuculose  (cytosol)
   Genes: WP_018751749.1

58. L-fuculokinase, EC 2.7.1.51
   ATP + L-fuculose → ADP + L-Fuculose 1-phosphate + H+  (cytosol)

59. Beta-fructofuranosidase, EC 3.2.1.26
   H2O + Sucrose 6-phosphate → D-Fructose + D-Glucose 6-phosphate  (cytosol)
   Genes: WP_018750572.1 or WP_018752721.1

60. Fructose-1-phosphate kinase, EC 2.7.1.56
   ATP + D-Fructose 1-phosphate → ADP + D-Fructose 1,6-bisphosphate + H+  (cytosol)
   Genes: WP_018752522.1

61. Glycerol-2-phosphate phosphatase, EC 3.1.3.19
   Glycerol 2-phosphate + H2O → Glycerol + Phosphate  (cytosol)
   Genes: WP_018753595.1

62. Glycerol-3-phosphatase, EC 3.1.3.21
   Glycerol 3-phosphate + H2O → Glycerol + Phosphate  (cytosol)
   Genes: WP_018750955.1

63. A-galactosidase (melibiose), EC 3.2.1.22
   H2O + Melibiose → D-Galactose + D-Glucose  (cytosol)
   Genes: WP_018750241.1 or WP_018750794.1 or WP_018752024.1 or WP_018752802.1 or WP_018753135.1

64. Galactokinase, EC 2.7.1.6
   ATP + D-Galactose ⇌ ADP + Alpha-D-Galactose 1-phosphate + H+  (cytosol)
   Genes: WP_018753154.1

65. UDPglucose--hexose-1-phosphate uridylyltransferase, EC 2.7.7.12
   Alpha-D-Galactose 1-phosphate + UDPglucose ⇌ D-Glucose 1-phosphate + UDPgalactose  (cytosol)

66. UDPglucose 4-epimerase, EC 5.1.3.2
   UDPglucose ⇌ UDPgalactose  (cytosol)
   Genes: WP_018751639.1 or WP_018752265.1 or WP_018752272.1 or WP_018753153.1

67. Galactitol-1-phosphate dehydrogenase, EC 1.1.1.251, 1.1.1.
   Galactitol 1-phosphate + Nicotinamide adenine dinucleotide ⇌ H+ + Nicotinamide adenine dinucleotide - reduced + D-Tagatose 6-phosphate  (cytosol)

68. Phosphofructokinase, EC 2.7.1.56
   ATP + D-Tagatose 6-phosphate → ADP + H+ + D-Tagatose 1,6-biphosphate  (cytosol)
   Genes: WP_018750475.1

69. Glucuronate isomerase (D-glucuronate), EC 5.3.1.12
   D-Glucuronate ⇌ D-Fructuronate  (cytosol)
   Genes: WP_018751846.1

70. Mannonate oxidoreductase, EC 1.1.1.57
   D-Mannonate + Nicotinamide adenine dinucleotide ⇌ D-Fructuronate + H+ + Nicotinamide adenine dinucleotide - reduced  (cytosol)
   Genes: WP_018750620.1

71. Glucuronate isomerase (D-galacturonate), EC 5.3.1.12
   D-Galacturonate ⇌ D-Tagaturonate  (cytosol)
   Genes: WP_018751846.1

72. Tagaturonate reductase, EC 1.1.1.58
   D-Altronate + Nicotinamide adenine dinucleotide ⇌ H+ + Nicotinamide adenine dinucleotide - reduced + D-Tagaturonate  (cytosol)
   Genes: WP_018753124.1

73. 4-hydroxy-2-oxopentanoate aldolase, EC 4.1.3.39
   4-Hydroxy-2-oxopentanoate → Acetaldehyde + Pyruvate  (cytosol)
   Genes: WP_018753056.1

74. Hydroxypyruvate reductase (NADH), EC 1.1.1.81
   H+ + Hydroxypyruvate + Nicotinamide adenine dinucleotide - reduced → (R)-Glycerate + Nicotinamide adenine dinucleotide  (cytosol)
   Genes: WP_018751441.1 or WP_018753002.1

75. Hydroxypyruvate reductase (NADPH), EC 1.1.1.81
   H+ + Hydroxypyruvate + Nicotinamide adenine dinucleotide phosphate - reduced → (R)-Glycerate + Nicotinamide adenine dinucleotide phosphate  (cytosol)
   Genes: WP_018753002.1

76. Ketoinositol reductase
   Myo-Inositol + Nicotinamide adenine dinucleotide phosphate ⇌ H+ + Nicotinamide adenine dinucleotide phosphate - reduced + 2-Inosose  (cytosol)
   Genes: WP_018750540.1 or WP_018750544.1

77. B-galactosidase, EC 3.2.1.23
   H2O + Lactose → D-Galactose + D-Glucose  (cytosol)
   Genes: WP_018750130.1 or WP_018750200.1 or WP_018750591.1 or WP_018751048.1 or WP_018751958.1 or WP_040676290.1

78. B-galactosidase, EC 3.2.1.23
   H2O + Lactose → D-Galactose + D-Glucose  (periplasm)

79. Maltodextrin glucosidase (maltoheptaose), EC 3.2.1.20
   H2O + Maltoheptaose → D-Glucose + Maltohexaose  (cytosol)
   Genes: WP_018752024.1 or WP_018752722.1 or WP_018752802.1

80. Maltodextrin glucosidase (maltohexaose), EC 3.2.1.20
   H2O + Maltohexaose → D-Glucose + Maltopentaose  (cytosol)
   Genes: WP_018752024.1 or WP_018752722.1 or WP_018752802.1

81. Maltodextrin glucosidase (maltopentaose), EC 3.2.1.74
   H2O + Maltopentaose → D-Glucose + Maltotetraose  (cytosol)
   Genes: WP_018752024.1 or WP_018752722.1 or WP_018752802.1

82. Maltodextrin glucosidase (maltotetraose)
   H2O + Maltotetraose → D-Glucose + Maltotriose  (cytosol)
   Genes: WP_018752024.1 or WP_018752722.1 or WP_018752802.1

83. Maltodextrin glucosidase (maltotriose), EC 3.2.1.20
   H2O + Maltotriose → D-Glucose + Maltose  (cytosol)
   Genes: WP_018752024.1 or WP_018752722.1 or WP_018752802.1

84. Maltose trehalose isomerase, EC 5.4.99.16
   Trehalose ⇌ Maltose  (cytosol)

85. D-mannonate hydrolyase, EC 4.2.1.8
   D-Mannonate → 2-Dehydro-3-deoxy-D-gluconate + H2O  (cytosol)
   Genes: WP_018750619.1

86. 2-Oxobutanoate formate lyase, EC 2.3.1.54
   2-Oxobutanoate + Coenzyme A → Formate + Propanoyl-CoA  (cytosol)
   Genes: WP_018751546.1 and WP_018751547.1

87. Phenylacetate-CoA ligase, EC 6.2.1.30
   ATP + Coenzyme A + Phenylacetic acid → AMP + Phenylacetyl-CoA + Diphosphate  (cytosol)
   Genes: WP_018751780.1

88. Phosphoglycolate phosphatase, EC 3.1.3.18
   2-Phosphoglycolate + H2O → Glycolate + Phosphate  (cytosol)
   Genes: WP_018751883.1 or WP_018752454.1 or WP_018753157.1

89. Phosphomannomutase, EC 5.4.2.8
   D-Mannose 1-phosphate ⇌ D-Mannose 6-phosphate  (cytosol)
   Genes: WP_018750011.1

90. Mannose 6-phosphate phosphatase
   H2O + D-Mannose 6-phosphate → D-Mannose + Phosphate  (cytosol)
   Genes: WP_018750955.1 or WP_040677153.1

91. Hexokinase (D-mannose:ATP), EC 2.7.1.7
   ATP + D-Mannose → ADP + H+ + D-Mannose 6-phosphate  (cytosol)

92. L-rhamnose isomerase, EC 5.3.1.14
   L-Rhamnose ⇌ L-Rhamnulose  (cytosol)
   Genes: WP_018750612.1

93. Rhamnulokinase, EC 2.7.1.5
   ATP + L-Rhamnulose → ADP + H+ + L-Rhamnulose 1-phosphate  (cytosol)
   Genes: WP_018750611.1

94. Sucrose hydrolyzing enzyme, EC 3.2.1.48
   H2O + Sucrose → D-Fructose + D-Glucose  (cytosol)
   Genes: WP_018750572.1 or WP_018752721.1 or WP_018752722.1

95. Uridine hydrolase, EC 3.2.2.3
   H2O + Uridine → D-Ribose + Uracil  (cytosol)
   Genes: WP_018750318.1 or WP_018751159.1

96. Xylose isomerase, EC 5.3.1.5
   D-Xylose ⇌ D-Xylulose  (cytosol)
   Genes: WP_018751681.1

97. Xylulokinase, EC 2.7.1.17
   ATP + D-Xylulose → ADP + H+ + D-Xylulose 5-phosphate  (cytosol)
   Genes: WP_018751680.1 or WP_018751952.1

Subsystem: Alternate Carbon Metabolism